Tetrahydrofolate biosynthesis in Halobacterium salinarum NRC-1

Class: Cofactor biosynthesis. Proteins placed by automatic annotation (unreviewed entries).

Sub-pathway: 2-amino-4-hydroxy-6-hydroxymethyl-7,8-dihydropteridine diphosphate from 7,8-dihydroneopterin triphosphate
Step 3 of 4: dihydroneopterin aldolase (EC 4.1.2.25). Genes: mptD (VNG_0127C, Q9HSQ4)
  7,8-dihydroneopterin = 6-hydroxymethyl-7,8-dihydropterin + glycolaldehyde [RHEA:10540]
Step 4 of 4: 2-amino-4-hydroxy-6-hydroxymethyldihydropteridine diphosphokinase (EC 2.7.6.3). Genes: mptE (VNG_1343C, Q9HQ39)
  6-hydroxymethyl-7,8-dihydropterin + ATP = (7,8-dihydropterin-6-yl)methyl diphosphate + AMP + H(+) [RHEA:11412]
